Phenylalanine metabolism - Pantoea agglomerans C410P1
KEGG pathway pagc00360
Organism: Pantoea agglomerans C410P1 (Prokaryotes > Bacteria > Enterobacteria > Pantoea)
Derived from the reference map by orthology, which does not show that the pathway is active here.
Class: Metabolism > Amino acid metabolism

Reactions:
* Phenylpyruvate <=> L-Phenylalanine. L-Phenylalanine + 2-Oxoglutarate <=> Phenylpyruvate + L-Glutamate (R00694, EC 2.6.1.1, 2.6.1.57, 2.6.1.9). Catalysed by aspartate aminotransferase: BEE12_13545; histidinol-phosphate aminotransferase: BEE12_00370; aromatic-amino-acid transaminase: BEE12_08140.
* D-Phenylalanine => Phenylpyruvate. D-Phenylalanine + H2O + Quinone <=> Phenylpyruvate + Ammonia + Hydroquinone (R01374, EC 1.4.5.1). Catalysed by D-amino-acid dehydrogenase: BEE12_17755.
* L-Phenylalanine => N-Acetyl-L-phenylalanine. Acetyl-CoA + L-Phenylalanine <=> CoA + N-Acetyl-L-phenylalanine (R00693, EC 2.3.1.53). Catalysed by L-phenylalanine/L-methionine N-acetyltransferase: BEE12_05425, BEE12_05820.
* L-Phenylalanine => 2-Phenylacetamide. L-Phenylalanine + Oxygen <=> 2-Phenylacetamide + CO2 (R00698, EC 1.11.1.21). Catalysed by catalase-peroxidase: BEE12_00220.

Compounds on the reference map, across all species:
Pyruvate; Acetyl-CoA; Succinate; L-Phenylalanine; L-Tyrosine; Acetaldehyde; Succinyl-CoA; Fumarate; Phenylpyruvate; trans-Cinnamate; Benzoyl-CoA; Phenylacetyl-CoA; 2-Hydroxy-2,4-pentadienoate; Phenylacetaldehyde; 4-Hydroxyphenylacetate; 3-(2-Hydroxyphenyl)propanoate; trans-2-Hydroxycinnamate; alpha-Oxo-benzeneacetic acid; 3-Oxoadipyl-CoA; D-Phenylalanine; 2-Phenylacetamide; 2-Hydroxy-3-phenylpropenoate; N-Acetyl-L-phenylalanine; 4-Hydroxy-2-oxopentanoate; 3-(2,3-Dihydroxyphenyl)propanoate; Phenylacetylglutamine; 2-Hydroxy-6-oxonona-2,4-diene-1,9-dioate; Phenethylamine; 3-Hydroxyphenylacetate; Phenylacetylglycine; Phenyllactate; Phenylpropanoate; 2-Hydroxyphenylacetate; Phenylethyl alcohol; 2,6-Dihydroxyphenylacetate; Phenylacetic acid; 3-(3-Hydroxyphenyl)propanoic acid; cis-3-(Carboxy-ethyl)-3,5-cyclo-hexadiene-1,2-diol; trans-3-Hydroxycinnamate; cis-3-(3-Carboxyethenyl)-3,5-cyclohexadiene-1,2-diol; trans-2,3-Dihydroxycinnamate; 2-Hydroxy-6-ketononatrienedioate; 5-Carboxy-2-pentenoyl-CoA; (3S)-3-Hydroxyadipyl-CoA; Phenylglyoxylyl-CoA; 3-Oxo-5,6-dehydrosuberyl-CoA; 3-Oxo-5,6-dehydrosuberyl-CoA semialdehyde; 2-Oxepin-2(3H)-ylideneacetyl-CoA; 2-(1,2-Epoxy-1,2-dihydrophenyl)acetyl-CoA

Related pathways:
* Glycolysis / Gluconeogenesis; Citrate cycle (TCA cycle); Tyrosine metabolism; Benzoate degradation; Phenylalanine, tyrosine and tryptophan biosynthesis
